Organism: Paludibacterium paludis BCRC 80514, genome GCF_018802605.1 (Betaproteobacteria); 8 of 9 orthologous groups of one pathway present.

- UbiC, Chorismate lyase (COG3161; EC 4.1.3.40): JNO50_RS04215 (WP_229804907.1, 177 aa)
- UbiA, 4-hydroxybenzoate polyprenyltransferase (COG0382; EC 2.5.1.39): JNO50_RS04210 (WP_189536420.1, 290 aa)
- UbiD, 3-polyprenyl-4-hydroxybenzoate decarboxylase catalytic subunit (COG0043; EC 4.1.1.98): JNO50_RS17270 (WP_189534366.1, 491 aa)
- UbiX, 3-polyprenyl-4-hydroxybenzoate decarboxylase partner subunit (COG0163; EC 2.5.1.129): JNO50_RS15700 (WP_189530011.1, 206 aa)
- UbiH, 2-polyprenyl-6-methoxyphenol hydroxylase (COG0654; EC 1.14.13.240): JNO50_RS05445 (WP_189532358.1, 385 aa), JNO50_RS05450 (WP_189532360.1, 384 aa)
- AarF, Probable protein kinase of UbiI (COG0661): JNO50_RS12755 (WP_189536682.1, 560 aa), JNO50_RS16060 (WP_189529888.1, 510 aa)
- UbiG, 2-polyprenyl-6-hydroxyphenol methylase (COG2227; EC 2.1.1.222): JNO50_RS03580 (WP_189536845.1, 890 aa), JNO50_RS15385 (WP_189530116.1, 234 aa)
- COQ7, Demethoxyubiquinone hydroxylase (COG2941; EC 1.14.99.60): JNO50_RS15475 (WP_189530087.1, 206 aa)
Not found in this genome: COQ4 (COG5031)

Pathway or system: Ubiquinone biosynthesis.
